Pathway: Valine, leucine and isoleucine degradation - Malacoplasma penetrans
KEGG pathway mpe00280
Organism: Malacoplasma penetrans (Prokaryotes > Bacteria > Mycoplasmatota > Malacoplasma)
Projected from a reference pathway through KEGG orthologs, so not all of it need apply to this organism.
Class: Metabolism > Amino acid metabolism

Reactions
  Enzyme N6-(dihydrolipoyl)lysine => Enzyme N6-(lipoyl)lysine. Enzyme N6-(dihydrolipoyl)lysine + NAD+ <=> Enzyme N6-(lipoyl)lysine + NADH + H+ (R07618, EC 1.8.1.4). Catalysed by dihydrolipoyl dehydrogenase: MYPE5110.
  (S)-3-Hydroxyisobutyrate <=> (S)-Methylmalonate semialdehyde. (S)-3-Hydroxyisobutyrate + NAD+ <=> (S)-Methylmalonate semialdehyde + NADH + H+ (R05066, EC 1.1.1.31). Catalysed by 3-hydroxyisobutyrate dehydrogenase: MYPE3160.
  (S)-Methylmalonate semialdehyde => Methylmalonate. (S)-Methylmalonate semialdehyde + NAD+ + H2O <=> Methylmalonate + NADH + H+ (R03869, EC 1.2.1.3). Catalysed by aldehyde dehydrogenase (NAD+): MYPE3920, MYPE4110.
